Organism: Mesorhizobium kowhaii. Proteins placed by automatic annotation (unreviewed entries).

Member: UDP-N-acetylglucosamine diphosphorylase (EC 2.7.7.23); glucosamine-1-phosphate N-acetyltransferase (EC 2.3.1.157). Genes: glmU (B5V02_22840, A0A2W7BYZ2)
  N-acetyl-alpha-D-glucosamine 1-phosphate + UTP + H(+) = UDP-N-acetyl-alpha-D-glucosamine + diphosphate [RHEA:13509]
  alpha-D-glucosamine 1-phosphate + acetyl-CoA = N-acetyl-alpha-D-glucosamine 1-phosphate + CoA + H(+) [RHEA:13725]
Member: UDP-3-O-(3-hydroxymyristoyl)glucosamine N-acyltransferase (EC 2.3.1.191). Genes: lpxD (B5V02_23720, A0A2W7BZC6)
  a UDP-3-O-[(3R)-3-hydroxyacyl]-alpha-D-glucosamine + a (3R)-hydroxyacyl-[ACP] = a UDP-2-N,3-O-bis[(3R)-3-hydroxyacyl]-alpha-D-glucosamine + holo-[ACP] + H(+) [RHEA:53836]

Pathway: LPS lipid A biosynthesis (bacterial outer membrane biogenesis) in Mesorhizobium kowhaii.
